EMBL GEMs Agromyces flavus CPCC 202695: Cell Envelope Biosynthesis
Organism: Agromyces flavus CPCC 202695
52 reactions and 38 genes.
The model file names no subsystems; reactions are grouped by the subsystem or pathway that their identifiers have in BiGG, VMH, KEGG or MetaCyc, so a group may be only a fragment of its pathway.

- Dodecanoyl-ACP (n-C12:0ACP) + H+ + Malonyl-[acyl-carrier protein] => 3-Oxotetradecanoyl-[acyl-carrier protein] + Acyl carrier protein + CO2 in the cytosol. 3-oxoacyl-[acyl-carrier-protein] synthase (n-C14:0) (EC 2.3.1.86), no gene assigned.
- 3-Oxotetradecanoyl-[acyl-carrier protein] + H+ + NADPH <=> (R)-3-Hydroxytetradecanoyl-[acyl-carrier protein] + NADP+ in the cytosol. 3-oxoacyl-[acyl-carrier-protein] reductase (n-C14:0) (EC 2.3.1.86), encoded by WP_092673248.1 or WP_092673467.1 or WP_092674444.1 or WP_092674462.1 or WP_092675005.1.
- Acyl carrier protein + ATP + Hexadecanoate (n-C16:0) => AMP + Palmitoyl-ACP (n-C16:0ACP) + Diphosphate in the cytosol. Acyl-[acyl-carrier-protein] synthetase  (n-C16:0) (EC 6.2.1.20), no gene assigned.
- Acyl carrier protein + ATP + Octadecanoate (n-C18:0) => AMP + Octadecanoyl-ACP (n-C18:0ACP) + Diphosphate in the cytosol. Acyl-[acyl-carrier-protein] synthetase  (n-C18:0) (EC 6.2.1.20), no gene assigned.
- Acyl carrier protein + ATP + Decanoate (n-C10:0) => AMP + Decanoyl-ACP (n-C10:0ACP) + Diphosphate in the cytosol. Acyl-[acyl-carrier-protein] synthetase  (n-C10:0) (EC 6.2.1.20), no gene assigned.
- 2 D-Alanine + ATP <=> ADP + D-Alanyl-D-alanine + H+ + Phosphate in the cytosol. D-alanine-D-alanine ligase (reversible) (EC 6.3.2.4), encoded by WP_092669512.1 or WP_092676452.1.
- D-Alanyl-D-alanine + ATP + UDP-N-acetylmuramoyl-L-alanyl-D-gamma-glutamyl-meso-2,6-diaminopimelate => ADP + H+ + Phosphate + UDP-N-acetylmuramoyl-L-alanyl-D-glutamyl-meso-2,6-diaminopimeloyl-D-alanyl-D-alanine in the cytosol. UDP-N-acetylmuramoyl-L-alanyl-D-glutamyl-meso-2,6-diaminopimeloyl-D-alanyl-D-alanine synthetase (EC 6.3.2.10), encoded by WP_092675751.1.
- Undecaprenyl phosphate + UDP-N-acetylmuramoyl-L-alanyl-D-glutamyl-meso-2,6-diaminopimeloyl-D-alanyl-D-alanine => Undecaprenyl-diphospho-N-acetylmuramoyl-L-alanyl-D-glutamyl-meso-2,6-diaminopimeloyl-D-alanyl-D-alanine + UMP in the cytosol. Phospho-N-acetylmuramoyl-pentapeptide-transferase (meso-2,6-diaminopimelate) (EC 2.7.8.13), encoded by WP_092670341.1.
- UDP-N-acetyl-D-glucosamine + Undecaprenyl-diphospho-N-acetylmuramoyl-L-alanyl-D-glutamyl-meso-2,6-diaminopimeloyl-D-alanyl-D-alanine => H+ + Undecaprenyl-diphospho-N-acetylmuramoyl-(N-acetylglucosamine)-L-ala-D-glu-meso-2,6-diaminopimeloyl-D-ala-D-ala + UDP in the cytosol. UDP-N-acetylglucosamine-N-acetylmuramyl-(pentapeptide)pyrophosphoryl-undecaprenol N-acetylglucosamine transferase (EC 2.4.1.227), encoded by WP_092670335.1.
- Ethanolamine => Acetaldehyde + Ammonium in the cytosol. Ethanolamine ammonia-lyase (EC 4.3.1.7), no gene assigned.
- Decanoyl-CoA (n-C10:0CoA) + H2O => CoA + Decanoate (n-C10:0) + H+ in the cytosol. Fatty-acid-CoA thioesterase (decanoate) (EC 3.1.2.2), encoded by WP_092675630.1.
- Dodecanoyl-CoA (n-C12:0CoA) + H2O => CoA + Dodecanoate (n-C12:0) + H+ in the cytosol. Fatty-acid-CoA thioesterase (dodecanoate) (EC 3.1.2.2), encoded by WP_092675630.1.
- H2O + Tetradecanoyl-CoA (n-C14:0CoA) => CoA + H+ + Tetradecanoate (n-C14:0) in the cytosol. Fatty-acid-CoA thioesterase (tetradecanoate) (EC 3.1.2.2), encoded by WP_092675630.1.
- H2O + Palmitoyl-CoA (n-C16:0CoA) => CoA + H+ + Hexadecanoate (n-C16:0) in the cytosol. Fatty-acid-CoA thioesterase (hexadecanoate) (EC 3.1.2.22), encoded by WP_092675630.1.
- H2O + Stearoyl-CoA (n-C18:0CoA) => CoA + H+ + Octadecanoate (n-C18:0) in the cytosol. Fatty-acid-CoA thioesterase (octadecanoate) (EC 3.1.2.2), encoded by WP_092675630.1.
- H2O + Octadecenoyl-CoA (n-C18:1CoA) => CoA + H+ + Octadecenoate (n-C18:1) in the cytosol. Fatty-acid-CoA thioesterase (octadecenoate), encoded by WP_092675630.1.
- H2O + Hexanoyl-CoA (n-C6:0CoA) => CoA + H+ + Hexanoate (n-C6:0) in the cytosol. Fatty-acid-CoA thioesterase (hexanoate), encoded by WP_092675630.1.
- H2O + Octanoyl-CoA (n-C8:0CoA) => CoA + H+ + Octanoate (n-C8:0) in the cytosol. Fatty-acid-CoA thioesterase (octanoate), encoded by WP_092675630.1.
- ATP [cytosol] + CoA [cytosol] + H+ [periplasm] + Tetradecenoate (n-C14:1) [periplasm] => AMP [cytosol] + H+ [cytosol] + Diphosphate [cytosol] + Tetradecenoyl-CoA (n-C14:1CoA) [cytosol]. Fatty-acid-CoA ligase (tetradecenoate transport via vectoral Co-A coupling), no gene assigned.
- H2O + Tetradecenoyl-CoA (n-C14:1CoA) => CoA + H+ + Tetradecenoate (n-C14:1) in the cytosol. Fatty-acid-CoA thioesterase (tetradecenoate), encoded by WP_092675630.1.
- ATP [cytosol] + CoA [cytosol] + H+ [periplasm] + Hexadecenoate (n-C16:1) [periplasm] => AMP [cytosol] + H+ [cytosol] + Hexadecenoyl-CoA (n-C16:1CoA) [cytosol] + Diphosphate [cytosol]. Fatty-acid-CoA ligase (hexadecenoate transport via vectoral Co-A coupling), no gene assigned.
- H2O + Hexadecenoyl-CoA (n-C16:1CoA) => CoA + H+ + Hexadecenoate (n-C16:1) in the cytosol. Fatty-acid-CoA thioesterase (hexadecenoate), encoded by WP_092675630.1.
- Acetyl-CoA + D-Glucosamine 1-phosphate => N-Acetyl-D-glucosamine 1-phosphate + CoA + H+ in the cytosol. Glucosamine-1-phosphate N-acetyltransferase (EC 2.3.1.157), encoded by WP_092668970.1 or WP_092669220.1.
- N-Acetyl-D-glucosamine 1-phosphate + H+ + UTP => Diphosphate + UDP-N-acetyl-D-glucosamine in the cytosol. UDP-N-acetylglucosamine diphosphorylase (EC 2.7.7.23), encoded by WP_092668970.1 or WP_092669220.1.
- Phosphoenolpyruvate + UDP-N-acetyl-D-glucosamine => Phosphate + UDP-N-acetyl-3-O-(1-carboxyvinyl)-D-glucosamine in the cytosol. UDP-N-acetylglucosamine 1-carboxyvinyltransferase (EC 2.5.1.7), encoded by WP_092669510.1.
- H+ + NADPH + UDP-N-acetyl-3-O-(1-carboxyvinyl)-D-glucosamine => NADP+ + UDP-N-acetylmuramate in the cytosol. UDP-N-acetylenolpyruvoylglucosamine reductase (EC 1.3.1.98), encoded by WP_092672846.1.
- L-Alanine + ATP + UDP-N-acetylmuramate => ADP + H+ + Phosphate + UDP-N-acetylmuramoyl-L-alanine in the cytosol. UDP-N-acetylmuramoyl-L-alanine synthetase (EC 6.3.2.8), encoded by WP_092670333.1.
- ATP + D-Glutamate + UDP-N-acetylmuramoyl-L-alanine => ADP + H+ + Phosphate + UDP-N-acetylmuramoyl-L-alanyl-D-glutamate in the cytosol. UDP-N-acetylmuramoyl-L-alanyl-D-glutamate synthetase (EC 6.3.2.9), encoded by WP_092670339.1.
- Meso-2,6-Diaminoheptanedioate + ATP + UDP-N-acetylmuramoyl-L-alanyl-D-glutamate => ADP + H+ + Phosphate + UDP-N-acetylmuramoyl-L-alanyl-D-gamma-glutamyl-meso-2,6-diaminopimelate in the cytosol. UDP-N-acetylmuramoyl-L-alanyl-D-glutamyl-meso-2,6-diaminopimelate synthetase (EC 6.3.2.13), encoded by WP_092670144.1 or WP_092670343.1.
- CTP + D-Glucose 1-phosphate + H+ <=> Diphosphate + CDP-glucose in the cytosol. Alpha-D-glucose cytidylyltransferase (EC 2.7.7.33), no gene assigned.
- CDP-glucose => H2O + CDP-4-dehydro-6-deoxy-D-glucose in the cytosol. CDP glucose 4 6 dehydratase (EC 4.2.1.45), no gene assigned.
- H+ + NADH + CDP-4-dehydro-6-deoxy-D-glucose => H2O + NAD+ + CDP-4-dehydro-3-6-dideoxy-D-glucose in the cytosol. CDP 4 dehydro 6 deoxyglucose reductase, no gene assigned.
- H+ + NADH + CDP-4-dehydro-3-6-dideoxy-D-glucose => NAD+ + CDP-abequose in the cytosol. CDP abequose synthase, no gene assigned.
- DTTP + D-Glucose 1-phosphate + H+ => DTDPglucose + Diphosphate in the cytosol. Glucose-1-phosphate thymidylyltransferase (EC 2.7.7.24), encoded by WP_092671530.1 or WP_092675533.1.
- DTDPglucose => DTDP-4-dehydro-6-deoxy-D-glucose + H2O in the cytosol. DTDPglucose 4,6-dehydratase (EC 4.2.1.46), encoded by WP_092669237.1 or WP_092671137.1 or WP_092671527.1.
- DTDP-4-dehydro-6-deoxy-D-glucose => DTDP-4-dehydro-6-deoxy-L-mannose in the cytosol. DTDP-4-dehydrorhamnose 3,5-epimerase (EC 5.1.3.13), no gene assigned.
- DTDP-4-dehydro-6-deoxy-L-mannose + H+ + NADPH => DTDP-L-rhamnose + NADP+ in the cytosol. DTDP-4-dehydrorhamnose reductase (EC 1.1.1.133), encoded by WP_092671525.1.
- D-Glucose 1-phosphate + H+ + UTP => Diphosphate + UDPglucose in the cytosol. UTP-glucose-1-phosphate uridylyltransferase (irreversible) (EC 2.7.7.9), encoded by WP_092668852.1.
- H2O + 2 NAD+ + UDPglucose => 3 H+ + 2 NADH + UDP-D-glucuronate in the cytosol. UDPglucose 6-dehydrogenase (EC 1.1.1.22), encoded by WP_092668324.1 or WP_092671190.1.
- D-Fructose 6-phosphate + L-Glutamine => D-Glucosamine 6-phosphate + L-Glutamate in the cytosol. Glutamine-fructose-6-phosphate transaminase (EC 2.6.1.16), encoded by WP_092668591.1.
- D-Glucosamine 1-phosphate <=> D-Glucosamine 6-phosphate in the cytosol. Phosphoglucosamine mutase (EC 5.4.2.10), encoded by WP_092673340.1.
- D-Glutamate <=> L-Glutamate in the cytosol. Glutamate racemase (EC 5.1.1.3), encoded by WP_092675540.1.
- H2O + 1D-myo-Inositol 1-phosphate => Myo-Inositol + Phosphate in the cytosol. Myo-inositol 1-phosphatase (EC 3.1.3.25), encoded by WP_092669408.1 or WP_092673038.1.
- 2 Undecaprenyl-diphospho-N-acetylmuramoyl-(N-acetylglucosamine)-L-ala-D-glu-meso-2,6-diaminopimeloyl-D-ala-D-ala => 2 H+ + Two linked disacharide pentapeptide murein units (uncrosslinked, middle of chain) + 2 Undecaprenyl diphosphate in the extracellular space. Murein polymerizing transglycosylase, encoded by WP_092669494.1.
- Two linked disacharide pentapeptide murein units (uncrosslinked, middle of chain) => D-Alanine + Two disacharide linked murein units, pentapeptide crosslinked tetrapeptide (A2pm->D-ala) (middle of chain) in the extracellular space. Murein crosslinking transpeptidase 1A:(A2pm->D-ala) (periplasm), encoded by WP_092669494.1.
- Two linked disacharide pentapeptide murein units (uncrosslinked, middle of chain) => D-Alanyl-D-alanine + Two disacharide linked murein units, pentapeptide corsslinked tripeptide (A2pm->A2pm) (middle of chain) in the extracellular space. Murein crosslinking transpeptidase 1B:(A2pm->A2pm) (periplasm), encoded by WP_092669494.1.
- Two linked disacharide pentapeptide murein units (uncrosslinked, middle of chain) + Undecaprenyl-diphospho-N-acetylmuramoyl-(N-acetylglucosamine)-L-ala-D-glu-meso-2,6-diaminopimeloyl-D-ala-D-ala => H+ + Three linked disacharide pentapeptide murein units (uncrosslinked, middle of chain) + Undecaprenyl diphosphate in the extracellular space. Murein polymerizing transglycosylase 2 (three linked units), encoded by WP_092669494.1.
- Three linked disacharide pentapeptide murein units (uncrosslinked, middle of chain) => 2 D-Alanine + Three disacharide linked murein units (pentapeptide crosslinked tetrapeptide (A2pm->D-ala) tetrapeptide corsslinked tetrapeptide (A2pm->D-ala)) (middle of chain) in the extracellular space. Murein crosslinking transpeptidase 1A:(A2pm->D-ala) (periplasm), encoded by WP_092669494.1.
- Acetyl-CoA + Undecaprenyl diphosphate galactose-rhamnose-mannose-abequose => CoA + Undecaprenyl diphosphate galactose-rhamnose-mannose-abequose-acetyl in the cytosol. O-antigen Acetyl-Transferase, no gene assigned.
- H2O + Undecaprenyl diphosphate => H+ + Phosphate + Undecaprenyl phosphate in the cytosol. Undecaprenyl-diphosphatase, encoded by WP_092670054.1 or WP_092676472.1.
- GDP-D-mannose + H2O => GMP + 2 H+ + D-Mannose 1-phosphate in the cytosol. GDP-mannose phyrophosphatase (EC 3.6.1.21), encoded by WP_092668650.1.
- GDP + H+ + D-Mannose 1-phosphate => GDP-D-mannose + Phosphate in the cytosol. Mannose-1-phosphate guanylyltransferase (GDP) (EC 2.7.7.22), encoded by WP_092671288.1.

Genes: WP_092673248.1, WP_092673467.1, WP_092674444.1, WP_092674462.1, WP_092675005.1, WP_092669512.1, WP_092676452.1, WP_092675630.1, WP_092668970.1, WP_092669220.1, WP_092671530.1, WP_092675533.1, WP_092668852.1, WP_092668650.1, WP_092668591.1, WP_092675540.1, WP_092671288.1, WP_092669494.1, WP_092669408.1, WP_092673038.1, WP_092670341.1, WP_092673340.1, WP_092671525.1, WP_092669237.1, WP_092671137.1, WP_092671527.1, WP_092670144.1, WP_092670343.1, WP_092669510.1, WP_092670335.1, WP_092670339.1, WP_092670333.1, WP_092672846.1, WP_092670054.1, WP_092676472.1, WP_092668324.1, WP_092671190.1, WP_092675751.1